Tetrahydrofolate interconversion in Prevotella dentalis DSM 3688

Class: One-carbon metabolism. Proteins placed by automatic annotation (unreviewed entries).

Member: glycine hydroxymethyltransferase (EC 2.1.2.1). Genes: glyA (Prede_0759, F9D183)
  (6R)-5,10-methylene-5,6,7,8-tetrahydrofolate + glycine + H2O = (6S)-5,6,7,8-tetrahydrofolate + L-serine [RHEA:15481]
Member: methylenetetrahydrofolate reductase (NADH) (EC 1.5.1.54); methylenetetrahydrofolate reductase [NAD(P)H] (EC 1.5.1.20). Genes: Prede_0311 (F9D0T8)
  (6S)-5-methyl-5,6,7,8-tetrahydrofolate + NAD(+) = (6R)-5,10-methylene-5,6,7,8-tetrahydrofolate + NADH + H(+) [RHEA:19821]
Member: formate--tetrahydrofolate ligase (EC 6.3.4.3). Genes: fhs (Prede_0959, L0J9W6)
  (6S)-5,6,7,8-tetrahydrofolate + formate + ATP = (6R)-10-formyltetrahydrofolate + ADP + phosphate [RHEA:20221]
Member: methenyltetrahydrofolate cyclohydrolase (EC 3.5.4.9); methylenetetrahydrofolate dehydrogenase (NADP(+)) (EC 1.5.1.5). Genes: folD (Prede_0820, F9D1E8)
  (6R)-5,10-methenyltetrahydrofolate + H2O = (6R)-10-formyltetrahydrofolate + H(+) [RHEA:23700]
  (6R)-5,10-methylene-5,6,7,8-tetrahydrofolate + NADP(+) = (6R)-5,10-methenyltetrahydrofolate + NADPH [RHEA:22812]
